Organism: Thermoactinomyces vulgaris 2H, genome GCF_005886755.1 (Bacilli); 5 of 9 orthologous groups of one pathway present.

- UbiA, 4-hydroxybenzoate polyprenyltransferase (COG0382; EC 2.5.1.39): FA954_RS08425 (WP_037995267.1, 289 aa)
  an all-trans-polyprenyl diphosphate + 4-hydroxybenzoate = a 4-hydroxy-3-(all-trans-polyprenyl)benzoate + diphosphate
- UbiD, 3-polyprenyl-4-hydroxybenzoate decarboxylase catalytic subunit (COG0043; EC 4.1.1.98): FA954_RS12245 (WP_037994115.1, 585 aa)
  a 4-hydroxy-3-(all-trans-polyprenyl)benzoate + H(+) = a 2-(all-trans-polyprenyl)phenol + CO2
- UbiX, 3-polyprenyl-4-hydroxybenzoate decarboxylase partner subunit (COG0163; EC 2.5.1.129): FA954_RS02525 (WP_037997344.1, 192 aa)
  dimethylallyl phosphate + FMNH2 = prenylated FMNH2 + phosphate
- UbiH, 2-polyprenyl-6-methoxyphenol hydroxylase (COG0654; EC 1.14.13.240): FA954_RS11480 (WP_138615125.1, 515 aa)
  a 2-(all-trans-polyprenyl)phenol + NADPH + O2 + H(+) = a 3-(all-trans-polyprenyl)benzene-1,2-diol + NADP(+) + H2O
- AarF, Probable protein kinase of UbiI (COG0661): FA954_RS09655 (WP_037993565.1, 578 aa)
Not found in this genome: UbiC (COG3161), UbiG (COG2227), COQ7 (COG2941), COQ4 (COG5031)

Pathway or system: Ubiquinone biosynthesis.
